Na+-translocating NADH dehydrogenase in Gimibacter soli 6D33

Genome GCF_028463845.1 (Alphaproteobacteria); 1 of 7 orthologous groups present.

- NqrF, Na+-transporting NADH:ubiquinone oxidoreductase, subunit NqrF (COG2871; EC 7.2.1.1): PH603_RS12575 (WP_289502886.1, 617 aa)
Not found in this genome: NqrA (COG1726), NqrB (COG1805), NqrC (COG2869), NqrD (COG1347), NqrE (COG2209), NqrM (COG2991)
